One subsystem of AGORA2 Clostridium paraputrificum ERR1022469, a genome-scale metabolic model of Clostridium paraputrificum ERR1022469, version 2.01: 10 reactions and 11 genes.

1. Formate Dehydrogenase, EC 1.2.1.2
   Formate + NAD+ => CO2 + NADH  (cytosol)
   Genes: ERR1022469.contigs.RAST.CDS.1467
   Rhea 15988; KEGG R00519; MetaNetX MNXR99475

2. Phosphoglycolate Phosphatase, EC 3.1.3.18
   2-phosphonatoglycolate(3-) + H2O => glycolate + phosphate  (cytosol)
   Genes: ERR1022469.contigs.RAST.CDS.2867 or ERR1022469.contigs.RAST.CDS.4401
   MetaNetX MNXR4193

3. Glycolate oxidase, EC 1.1.3.15
   glycolate + O2 => glyoxylate + Hydrogen peroxide  (cytosol)
   Genes: ERR1022469.contigs.RAST.CDS.1933 and unknown gene
   Rhea 25314; KEGG R00475; MetaNetX MNXR100338

4. Glyoxylate Oxidase
   glyoxylate + H2O + NAD+ => 2 H+ + NADH + oxalate(2-)  (cytosol)
   Genes: ERR1022469.contigs.RAST.CDS.7211 or ERR1022469.contigs.RAST.CDS.1790
   MetaNetX MNXR100304

5. Glycolate oxidase, EC 1.1.3.15
   glycolate + Ubiquinone-8 => glyoxylate + Ubiquinol-8  (cytosol)
   Genes: unknown gene and ERR1022469.contigs.RAST.CDS.1933 and unknown gene
   MetaNetX MNXR55600

6. Glycolate oxidase, EC 1.1.3.15
   glycolate + Menaquinone 8 => glyoxylate + Menaquinol 8  (cytosol)
   Genes: unknown gene and ERR1022469.contigs.RAST.CDS.1933 and unknown gene
   MetaNetX MNXR69173

7. Glycolate oxidase, EC 1.1.3.15
   2-Demethylmenaquinone 8 + glycolate => 2-Demethylmenaquinol 8 + glyoxylate  (cytosol)
   Genes: unknown gene and ERR1022469.contigs.RAST.CDS.1933 and unknown gene
   MetaNetX MNXR69174

8. L(+)-tartrate dehydratase, EC 4.2.1.32
   L-tartrate => H2O + Oxaloacetate  (cytosol)
   Genes: (ERR1022469.contigs.RAST.CDS.1305 or ERR1022469.contigs.RAST.CDS.5938) or (ERR1022469.contigs.RAST.CDS.5937 or ERR1022469.contigs.RAST.CDS.1306)
   MetaNetX MNXR8544

9. tartronate semialdehyde reductase irreversible
   2-Hydroxy-3-oxopropanoate + H+ + NADH => D-glycerate + NAD+  (cytosol)
   Genes: ERR1022469.contigs.RAST.CDS.5527

10. tartronate semialdehyde reductase, NADP, EC 1.1.1.60
   2-Hydroxy-3-oxopropanoate + H+ + NADPH <=> D-glycerate + NADP+  (cytosol)
   Genes: ERR1022469.contigs.RAST.CDS.5527
   MetaNetX MNXR6034

Genes: ERR1022469.contigs.RAST.CDS.1467, ERR1022469.contigs.RAST.CDS.7211, ERR1022469.contigs.RAST.CDS.1790, ERR1022469.contigs.RAST.CDS.1933, ERR1022469.contigs.RAST.CDS.2867, ERR1022469.contigs.RAST.CDS.4401, ERR1022469.contigs.RAST.CDS.1305, ERR1022469.contigs.RAST.CDS.5938, ERR1022469.contigs.RAST.CDS.5937, ERR1022469.contigs.RAST.CDS.1306, ERR1022469.contigs.RAST.CDS.5527

Subsystem: Glyoxylate and dicarboxylate metabolism